Tyrosine metabolism - Tetragenococcus koreensis
KEGG pathway tkr00350
Organism: Tetragenococcus koreensis (Prokaryotes > Bacteria > Bacilli > Tetragenococcus)
Genes are placed on KEGG's reference pathway by orthology. The organism may not use every step.
Class: Metabolism > Amino acid metabolism

## Reactions
  2-Hydroxyhepta-2,4-dienedioate => 2,4-Dihydroxyhept-2-enedioate. 2-Hydroxyhepta-2,4-dienedioate + H2O <=> 2,4-Dihydroxyhept-2-enedioate (R06897, EC 4.2.1.-). Catalysed by 2-oxo-hept-3-ene-1,7-dioate hydratase: C7K43_06925.
  Succinate semialdehyde => Succinate. Succinate semialdehyde + NAD+ + H2O <=> Succinate + NADH + H+ (R00713, EC 1.2.1.16). Catalysed by succinate-semialdehyde dehydrogenase / glutarate-semialdehyde dehydrogenase: C7K43_08780.
  Succinate semialdehyde => Succinate. Succinate semialdehyde + NADP+ + H2O <=> Succinate + NADPH + H+ (R00714, EC 1.2.1.16, 1.2.1.79). Catalysed by succinate-semialdehyde dehydrogenase / glutarate-semialdehyde dehydrogenase: C7K43_08780.
  2-Oxohept-3-enedioate => 2,4-Dihydroxyhept-2-enedioate. 2-Oxohept-3-enedioate + H2O <=> 2,4-Dihydroxyhept-2-enedioate (R04132, EC 4.2.1.-). Catalysed by 2-oxo-hept-3-ene-1,7-dioate hydratase: C7K43_06925.
  3,4-Dihydroxyphenylethyleneglycol <=> 3,4-Dihydroxymandelaldehyde. 3,4-Dihydroxyphenylethyleneglycol + NAD+ <=> 3,4-Dihydroxymandelaldehyde + NADH + H+ (R04880, EC 1.1.1.1). Catalysed by acetaldehyde dehydrogenase / alcohol dehydrogenase: C7K43_12175.
